Cell wall organisation > cutin and suberin > export > suberin/cutin lipid exporter (DSO)
Cucumis sativus L., MapMan bin assignment (PLAZA 5.0)

Identifier: 21.9.4.1
Parent bin: Cell wall organisation > cutin and suberin > export

Genes assigned to this bin (1):
- CsaV3_1G007700
